One subsystem of Gut microbiome atlas model msp_0122, a genome-scale metabolic model of unclassified Bacteroides (metagenomic species pangenome msp_0122): 11 reactions.
The model file names no subsystems; reactions are grouped by the subsystem or pathway that their identifiers have in BiGG, VMH, KEGG or MetaCyc, so a group may be only a fragment of its pathway.

- NH3 + Doxifluridine => H2O + H+ + 5'-Deoxy-5-fluorocytidine in the cytosol. 5'-deoxy-5-fluorocytidine aminohydrolase (EC 3.5.4.5), no gene assigned.
- Ribose 1-phosphate + 5-FU <=> Phosphate + H+ + 5-Fluorouridine in the cytosol. 5-fluorouridine:phosphate alpha-D-ribosyltransferase (EC 2.4.2.3), no gene assigned.
- ATP + 5-Fluorouridine <=> ADP + 5-Fluorouridine monophosphate in the cytosol. ATP:5-fluorouridine 5'-phosphotransferase (EC 2.7.1.48), no gene assigned.
- PRPP + 5-FU => PPi + 5-Fluorouridine monophosphate in the cytosol. 5-fluorouridine monophosphate:diphosphate (EC 2.4.2.10), no gene assigned.
- ATP + Floxuridine => ADP + 5-Fluorodeoxyuridine monophosphate in the cytosol. ATP:5-fluorodeoxyuridine 5'-phosphotransferase (EC 2.7.1.21), no gene assigned.
- PRPP + Mercaptopurine <=> PPi + 6-Thioinosine 5'-monophosphate in the cytosol. 6-thioinosine 5'-monophosphate:diphosphate (EC 2.4.2.8), no gene assigned.
- H2O + NAD + 6-Thioinosine 5'-monophosphate <=> NADH + H+ + 6-Thioxanthine 5'-monophosphate in the cytosol. 6-thioinosine 5'-monophosphate:NAD+ oxidoreductase (EC 1.1.1.205), no gene assigned.
- PRPP + 6-Methylmercaptopurine => PPi + 6-Methylthioinosine-5'-monophosphate in the cytosol. 6-methylthiopurine 5'-monophosphate ribonucleotide:diphosphate (EC 2.4.2.8), no gene assigned.
- PRPP + Thioguanine <=> PPi + 6-Thioguanosine monophosphate in the cytosol. 6-thioguanosine monophosphate:diphosphate (EC 2.4.2.8), no gene assigned.
- PPi + AMP + L-Glutamate + H+ + 6-Thioguanosine monophosphate => H2O + ATP + L-Glutamine + 6-Thioxanthine 5'-monophosphate in the cytosol. 6-thioxanthine 5'-monophosphate:L-glutamine amido-ligase (EC 6.3.5.2), no gene assigned.
- H2O + SN-38G => Glucuronate + SN-38 in the cytosol. SN38 glucuronide glucuronosohydrolase (EC 3.2.1.31), no gene assigned.

Subsystem: Drug metabolism - other enzymes